Threonine biosynthesis in Reichenbachiella BKB1-1

Genome GCF_025502585.1 (Bacteroidota); 2 of 3 orthologous groups present.

- ThrB, Homoserine kinase (COG0083; EC 2.7.1.39): N6H18_RS08475 (WP_262311405.1, 307 aa)
  L-homoserine + ATP = O-phospho-L-homoserine + ADP + H(+)
- ThrC, Threonine synthase (COG0498; EC 4.2.3.1): N6H18_RS08480 (WP_262311406.1, 431 aa), N6H18_RS15635 (WP_262309218.1, 356 aa)
  O-phospho-L-homoserine + H2O = L-threonine + phosphate
Not found in this genome: SrkA (COG2334)
